Organism: Theobroma cacao
Source: CocoaCyc enzyme list, placed on PMN pathways by enzyme name (computationally predicted pathway/genome database)

Steps:
1. oleoyl-CoA + a glycerolipid <=> a [glycerolipid]-oleate + coenzyme A (EC 2.3.1.23)
   no enzyme is linked to this step in the database
2. a [glycerolipid]-oleate + 2 reduced ferredoxin [iron-sulfur] cluster + dioxygen + 2 H+ => a [glycerolipid]-linoleate + 2 oxidized ferredoxin [iron-sulfur] cluster + 2 H2O (EC 1.14.19.23)
   no enzyme is linked to this step in the database
3. a [glycerolipid]-oleate + 2 ferrocytochrome b5 + dioxygen + 2 H+ => a [glycerolipid]-linoleate + 2 ferricytochrome b5 + 2 H2O (EC 1.14.19.22)
   enzyme: oleoyl-lipid 12-desaturase, encoded by Thecc.09G031800, Thecc.05G171000, Thecc.09G218000
   follows step 1
4. a [glycerolipid]-linoleate + coenzyme A => linoleoyl-CoA + a glycerolipid (EC 2.3.1.23)
   no enzyme is linked to this step in the database
   follows step 2

Genes (3): Thecc.09G031800, Thecc.05G171000, Thecc.09G218000

This is the pathway linoleate biosynthesis I (plants)

Identifier: PWY-5995
Pathway class: Linoleate Biosynthesis
Linked pathways: oleoyl-CoA -> oleate biosynthesis I (plants); a [glycerolipid]-linoleate -> α-linolenate biosynthesis I (plants and red algae)
Evidence in the reference record: curator inference

Summary (from the reference record of this pathway):
Linoleate (18:2) is a polyunsaturated fatty acid that is abundant in many vegetable oils, especially safflower and sunflower oils. It is an essential dietary requirement for all mammals that lack the delta12 desaturase that produces it. Linolenate (18:3), a further desaturated form from linoleate is the precursor of plant hormone jasmonic acids. Linoleate is derived from oleate (18:1). The second double bound was inserted after oleate is attached to lipids (see glycolipid desaturation, phospholipid desaturation). As depicted here, free oleate after released from oleoyl-[acp], is activated as oleoyl-CoA. Oleoyl-CoA is then incorporated into lipids and is further desaturated to linoleoyl groups.
